Protein biosynthesis > mRNA quality control > NGD No-Go Decay > Ribosome-associated Quality Control (RQC) complex > component RQC1
Anthoceros agrestis, MapMan bin assignment (PLAZA 5.0)

Identifier: 17.3.3.2.2
Parent bin: Protein biosynthesis > mRNA quality control > NGD No-Go Decay > Ribosome-associated Quality Control (RQC) complex

Genes assigned to this bin (1):
- AagrBONN_evm.TU.Sc2ySwM_344.4360
